Pathway: Sulfur metabolism - Crocodylus porosus (Australian saltwater crocodile)
KEGG pathway cpoo00920
Organism: Crocodylus porosus (Australian saltwater crocodile) (Eukaryotes > Animals > Reptiles > Crocodylia)
Genes are placed on KEGG's reference pathway by orthology. The organism may not use every step.
Class: Metabolism > Energy metabolism

Sulfur is an essential element for life and the metabolism of organic sulfur compounds plays an important role in the global sulfur cycle. Sulfur occurs in various oxidation states ranging from +6 in sulfate to -2 in sulfide (H2S). Sulfate reduction can occur in both an energy consuming assimilatory pathway and an energy producing dissimilatory pathway. The assimilatory pathway, which is found in a wide range of organisms, produces reduced sulfur compounds for the biosynthesis of S-containing amino acids and does not lead to direct excretion of sulfide. In the dissimilatory pathway, which is restricted to obligatory anaerobic bacterial and archaeal lineages, sulfate (or sulfur) is the terminal electron acceptor of the respiratory chain producing large quantities of inorganic sulfide. Both pathways start from the activation of sulfate by reaction with ATP to form adenylyl sulfate (APS). In the assimilatory pathway APS is converted to 3'-phosphoadenylyl sulfate (PAPS) and then reduced to sulfite, and sulfite is further reduced to sulfide by the assimilatory sulfite reductase. In the dissimilatory pathway APS is directly reduced to sulfite, and sulfite is further reduced to sulfide by the dissimilatory sulfite reductase. The capacity for oxidation of sulfur is quite widespread among bacteria and archaea, comprising phototrophs and chemolithoautotrophs. The SOX (sulfur-oxidation) system is a well-known sulfur oxidation pathway and is found in both photosynthetic and non-photosynthetic sulfur-oxidizing bacteria. Green sulfur bacteria and purple sulfur bacteria carry out anoxygenic photosynthesis with reduced sulfur compounds such as sulfide and elemental sulfur, as well as thiosulfate (in some species with the SOX system), as the electron donor for photoautotrophic growth. In some chemolithoautotrophic sulfur oxidizers (such as Thiobacillus denitrificans), it has been suggested that dissimilatory sulfur reduction enzymes operate in the reverse direction, forming a sulfur oxidation pathway from sulfite to APS and then to sulfate.

## Reactions
* Sulfate <=> Adenylyl sulfate. ATP + Sulfate <=> Diphosphate + Adenylyl sulfate (R00529, EC 2.7.7.4). Catalysed by 3'-phosphoadenosine 5'-phosphosulfate synthase: PAPSS1 (109309404), 109312530.
* Adenylyl sulfate => 3'-Phosphoadenylyl sulfate. ATP + Adenylyl sulfate <=> ADP + 3'-Phosphoadenylyl sulfate (R00509, EC 2.7.1.25). Catalysed by 3'-phosphoadenosine 5'-phosphosulfate synthase: PAPSS1, 109312530.
* 3'-Phosphoadenylyl sulfate => Adenylyl sulfate. 3'-Phosphoadenylyl sulfate + H2O <=> Adenylyl sulfate + Orthophosphate (R00508, EC 3.1.3.7). Catalysed by 3'(2'), 5'-bisphosphate nucleotidase: BPNT1 (109319745); Golgi-resident PAP phosphatase: BPNT2 (109318886).
* Hydrogen sulfide => S-Sulfanylglutathione. Hydrogen sulfide + Glutathione + Quinone <=> S-Sulfanylglutathione + Hydroquinone (R11929, EC 1.8.5.8). Catalysed by eukaryotic sulfide quinone oxidoreductase: SQOR (109309059).
* Methanethiol => Hydrogen sulfide. Methanethiol + Oxygen + H2O <=> Hydrogen sulfide + Formaldehyde + Hydrogen peroxide (R01851, EC 1.8.3.4). Catalysed by methanethiol oxidase: 109324843, 109324844.
* Thiosulfate => Sulfite. Thiosulfate + Cyanide ion <=> Sulfite + Thiocyanate (R01931, EC 2.8.1.1). Catalysed by thiosulfate/3-mercaptopyruvate sulfurtransferase: TST (109316629), MPST (109316630).
